LPS lipid A biosynthesis in Streptomyces scabichelini

Class: Bacterial outer membrane biogenesis. Proteins placed by automatic annotation (unreviewed entries).

Member: glucosamine-1-phosphate N-acetyltransferase (EC 2.3.1.157); UDP-N-acetylglucosamine diphosphorylase (EC 2.7.7.23). Genes: glmU (G5C60_28855, A0A6G4VCH1)
  alpha-D-glucosamine 1-phosphate + acetyl-CoA = N-acetyl-alpha-D-glucosamine 1-phosphate + CoA + H(+) [RHEA:13725]
  N-acetyl-alpha-D-glucosamine 1-phosphate + UTP + H(+) = UDP-N-acetyl-alpha-D-glucosamine + diphosphate [RHEA:13509]
